IMP biosynthesis via de novo pathway in Edolisoma coerulescens

Class: Purine metabolism. Proteins placed by automatic annotation (unreviewed entries).

Sub-pathway: 5-amino-1-(5-phospho-D-ribosyl)imidazole from N(2)-formyl-N(1)-(5-phospho-D-ribosyl)glycinamide
Step 2 of 2: phosphoribosylformylglycinamidine cyclo-ligase (EC 6.3.3.1); phosphoribosylamine--glycine ligase (EC 6.3.4.13); phosphoribosylglycinamide formyltransferase 1 (EC 2.1.2.2). Genes: Gart_0 (EDOCOE_R04297, A0A7K9NDS8), Gart_1 (EDOCOE_R13129, A0A7K9NDT6)
  2-formamido-N(1)-(5-O-phospho-beta-D-ribosyl)acetamidine + ATP = 5-amino-1-(5-phospho-beta-D-ribosyl)imidazole + ADP + phosphate + H(+) [RHEA:23032]
  5-phospho-beta-D-ribosylamine + glycine + ATP = N(1)-(5-phospho-beta-D-ribosyl)glycinamide + ADP + phosphate + H(+) [RHEA:17453]
  N(1)-(5-phospho-beta-D-ribosyl)glycinamide + (6R)-10-formyltetrahydrofolate = N(2)-formyl-N(1)-(5-phospho-beta-D-ribosyl)glycinamide + (6S)-5,6,7,8-tetrahydrofolate + H(+) [RHEA:15053]

Sub-pathway: 5-amino-1-(5-phospho-D-ribosyl)imidazole-4-carboxamide from 5-amino-1-(5-phospho-D-ribosyl)imidazole-4-carboxylate
Step 2 of 2: adenylosuccinate lyase (EC 4.3.2.2). Genes: Adsl (EDOCOE_R07856, A0A7K9NPN0)
  (2S)-2-[5-amino-1-(5-phospho-beta-D-ribosyl)imidazole-4-carboxamido]succinate = 5-amino-1-(5-phospho-beta-D-ribosyl)imidazole-4-carboxamide + fumarate [RHEA:23920]
  N(6)-(1,2-dicarboxyethyl)-AMP = fumarate + AMP [RHEA:16853]

Sub-pathway: IMP from 5-formamido-1-(5-phospho-D-ribosyl)imidazole-4-carboxamide
Step 1 of 1: IMP cyclohydrolase (EC 3.5.4.10); phosphoribosylaminoimidazolecarboxamide formyltransferase (EC 2.1.2.3). Genes: Atic (EDOCOE_R05507, A0A7K9N7N0)
  IMP + H2O = 5-formamido-1-(5-phospho-D-ribosyl)imidazole-4-carboxamide [RHEA:18445]
  (6R)-10-formyltetrahydrofolate + 5-amino-1-(5-phospho-beta-D-ribosyl)imidazole-4-carboxamide = 5-formamido-1-(5-phospho-D-ribosyl)imidazole-4-carboxamide + (6S)-5,6,7,8-tetrahydrofolate [RHEA:22192]
  10-formyldihydrofolate + 5-amino-1-(5-phospho-beta-D-ribosyl)imidazole-4-carboxamide = 5-formamido-1-(5-phospho-D-ribosyl)imidazole-4-carboxamide + 7,8-dihydrofolate [RHEA:59144]

Not placed at a step:
Other members. Genes: Airc (EDOCOE_R00217, A0A7K9N3M3)
